Lj6g3v2006220 targets (part 1 of 2)
Lotus japonicus, PlantRegMap

Method: promoter motif matches that lie in conserved elements or pass the FunTFBS conservation filter

Targets with a functional binding site (FunTFBS) (851):
Lj0g3v0001839, Lj0g3v0002449, Lj0g3v0002939, Lj0g3v0004699, Lj0g3v0004999, Lj0g3v0007119, Lj0g3v0010829, Lj0g3v0010839, Lj0g3v0011309, Lj0g3v0012159, Lj0g3v0012209, Lj0g3v0014469, Lj0g3v0015189, Lj0g3v0015199, Lj0g3v0015429, Lj0g3v0015439, Lj0g3v0015929, Lj0g3v0018969, Lj0g3v0019819, Lj0g3v0019929, Lj0g3v0020069, Lj0g3v0020159, Lj0g3v0022019, Lj0g3v0023079, Lj0g3v0023109,
Lj0g3v0023589, Lj0g3v0026939, Lj0g3v0027019, Lj0g3v0027039, Lj0g3v0027049, Lj0g3v0034979, Lj0g3v0035769, Lj0g3v0035779, Lj0g3v0037179, Lj0g3v0038509, Lj0g3v0039309, Lj0g3v0039319, Lj0g3v0039679, Lj0g3v0039769, Lj0g3v0039779, Lj0g3v0039819, Lj0g3v0040299, Lj0g3v0042969, Lj0g3v0042999, Lj0g3v0043129, Lj0g3v0043139, Lj0g3v0043149, Lj0g3v0043349, Lj0g3v0045419, Lj0g3v0046339,
Lj0g3v0047669, Lj0g3v0047999, Lj0g3v0048939, Lj0g3v0050019, Lj0g3v0050469, Lj0g3v0055489, Lj0g3v0055499, Lj0g3v0055589, Lj0g3v0055899, Lj0g3v0056249, Lj0g3v0057409, Lj0g3v0057639, Lj0g3v0058029, Lj0g3v0058499, Lj0g3v0058949, Lj0g3v0059359, Lj0g3v0060029, Lj0g3v0060639, Lj0g3v0060649, Lj0g3v0060729, Lj0g3v0061429, Lj0g3v0061489, Lj0g3v0061619, Lj0g3v0061629, Lj0g3v0062149,
Lj0g3v0068459, Lj0g3v0069659, Lj0g3v0069689, Lj0g3v0070239, Lj0g3v0071269, Lj0g3v0074219, Lj0g3v0075429, Lj0g3v0075439, Lj0g3v0075719, Lj0g3v0076099, Lj0g3v0076429, Lj0g3v0077199, Lj0g3v0077269, Lj0g3v0078249, Lj0g3v0079129, Lj0g3v0082069, Lj0g3v0083789, Lj0g3v0083799, Lj0g3v0085069, Lj0g3v0085079, Lj0g3v0089729, Lj0g3v0090769, Lj0g3v0092259, Lj0g3v0092349, Lj0g3v0092809,
Lj0g3v0095589, Lj0g3v0096119, Lj0g3v0096819, Lj0g3v0098349, Lj0g3v0098509, Lj0g3v0098529, Lj0g3v0101539, Lj0g3v0103999, Lj0g3v0106259, Lj0g3v0106269, Lj0g3v0106289, Lj0g3v0106989, Lj0g3v0106999, Lj0g3v0107009, Lj0g3v0107659, Lj0g3v0108179, Lj0g3v0109549, Lj0g3v0109599, Lj0g3v0109609, Lj0g3v0112739, Lj0g3v0113689, Lj0g3v0113699, Lj0g3v0113779, Lj0g3v0113789, Lj0g3v0114709,
Lj0g3v0114719, Lj0g3v0119029, Lj0g3v0120139, Lj0g3v0121149, Lj0g3v0122019, Lj0g3v0124719, Lj0g3v0124799, Lj0g3v0124849, Lj0g3v0124859, Lj0g3v0125079, Lj0g3v0130669, Lj0g3v0133039, Lj0g3v0133609, Lj0g3v0137319, Lj0g3v0138419, Lj0g3v0138429, Lj0g3v0139049, Lj0g3v0139209, Lj0g3v0140019, Lj0g3v0141409, Lj0g3v0141769, Lj0g3v0141809, Lj0g3v0143629, Lj0g3v0146759, Lj0g3v0152339,
Lj0g3v0154659, Lj0g3v0155229, Lj0g3v0156569, Lj0g3v0156579, Lj0g3v0156859, Lj0g3v0156999, Lj0g3v0158859, Lj0g3v0159089, Lj0g3v0160199, Lj0g3v0162079, Lj0g3v0162829, Lj0g3v0164209, Lj0g3v0165709, Lj0g3v0167389, Lj0g3v0169149, Lj0g3v0173769, Lj0g3v0173989, Lj0g3v0174579, Lj0g3v0174589, Lj0g3v0175239, Lj0g3v0176849, Lj0g3v0179199, Lj0g3v0179469, Lj0g3v0179829, Lj0g3v0180499,
Lj0g3v0185099, Lj0g3v0185399, Lj0g3v0186909, Lj0g3v0186919, Lj0g3v0187649, Lj0g3v0187909, Lj0g3v0189289, Lj0g3v0189369, Lj0g3v0189389, Lj0g3v0189399, Lj0g3v0193159, Lj0g3v0193969, Lj0g3v0196689, Lj0g3v0200749, Lj0g3v0203459, Lj0g3v0205029, Lj0g3v0206819, Lj0g3v0208309, Lj0g3v0209059, Lj0g3v0210939, Lj0g3v0212999, Lj0g3v0217649, Lj0g3v0219069, Lj0g3v0221169, Lj0g3v0221949,
Lj0g3v0221979, Lj0g3v0222429, Lj0g3v0225559, Lj0g3v0226279, Lj0g3v0226339, Lj0g3v0226349, Lj0g3v0227459, Lj0g3v0227629, Lj0g3v0229159, Lj0g3v0229169, Lj0g3v0236009, Lj0g3v0236459, Lj0g3v0236499, Lj0g3v0236939, Lj0g3v0237369, Lj0g3v0237779, Lj0g3v0241109, Lj0g3v0242539, Lj0g3v0242549, Lj0g3v0243669, Lj0g3v0243679, Lj0g3v0250139, Lj0g3v0250209, Lj0g3v0253809, Lj0g3v0254999,
Lj0g3v0256039, Lj0g3v0257449, Lj0g3v0258489, Lj0g3v0258689, Lj0g3v0260529, Lj0g3v0263269, Lj0g3v0263649, Lj0g3v0265689, Lj0g3v0267189, Lj0g3v0268749, Lj0g3v0271889, Lj0g3v0275589, Lj0g3v0279309, Lj0g3v0281109, Lj0g3v0281289, Lj0g3v0281769, Lj0g3v0281969, Lj0g3v0284789, Lj0g3v0285129, Lj0g3v0286379, Lj0g3v0286489, Lj0g3v0287499.2, Lj0g3v0288419, Lj0g3v0292849, Lj0g3v0293639,
Lj0g3v0293919, Lj0g3v0293939, Lj0g3v0298609, Lj0g3v0302399, Lj0g3v0302409, Lj0g3v0306019, Lj0g3v0307339, Lj0g3v0309239, Lj0g3v0310409, Lj0g3v0310919, Lj0g3v0311059, Lj0g3v0311459, Lj0g3v0313119, Lj0g3v0315729, Lj0g3v0316139, Lj0g3v0316189, Lj0g3v0316709, Lj0g3v0317409, Lj0g3v0319479, Lj0g3v0320159, Lj0g3v0320259, Lj0g3v0322359, Lj0g3v0323539, Lj0g3v0323579, Lj0g3v0325039,
Lj0g3v0325049, Lj0g3v0325969, Lj0g3v0327529, Lj0g3v0328319, Lj0g3v0328329, Lj0g3v0329459, Lj0g3v0329499, Lj0g3v0329589, Lj0g3v0331549, Lj0g3v0332359, Lj0g3v0335779, Lj0g3v0336089, Lj0g3v0336549, Lj0g3v0336729, Lj0g3v0338769, Lj0g3v0339159, Lj0g3v0341099, Lj0g3v0342359, Lj0g3v0343629, Lj0g3v0344569, Lj0g3v0345009, Lj0g3v0345699, Lj0g3v0349729, Lj0g3v0350139, Lj0g3v0350699,
Lj0g3v0351259, Lj0g3v0352859, Lj0g3v0353189, Lj0g3v0355479, Lj0g3v0355839, Lj0g3v0361319, Lj0g3v0361509, Lj0g3v0361789, Lj0g3v0362449, Lj1g3v0037710, Lj1g3v0047810, Lj1g3v0052440, Lj1g3v0112640, Lj1g3v0244420, Lj1g3v0244580, Lj1g3v0317990, Lj1g3v0395890, Lj1g3v0411390, Lj1g3v0411400, Lj1g3v0411410, Lj1g3v0415180, Lj1g3v0415330, Lj1g3v0415920, Lj1g3v0416200, Lj1g3v0438940,
Lj1g3v0465560, Lj1g3v0465590, Lj1g3v0465600, Lj1g3v0536860, Lj1g3v0569170, Lj1g3v0579490, Lj1g3v0579500, Lj1g3v0579520, Lj1g3v0589790, Lj1g3v0827060, Lj1g3v0841440, Lj1g3v0841450, Lj1g3v0841460, Lj1g3v0841540, Lj1g3v0913240, Lj1g3v1079490, Lj1g3v1079500, Lj1g3v1092570, Lj1g3v1123970, Lj1g3v1218990, Lj1g3v1222700, Lj1g3v1289040, Lj1g3v1316860, Lj1g3v1357890, Lj1g3v1376650,
Lj1g3v1386890, Lj1g3v1387020, Lj1g3v1442550, Lj1g3v1481780, Lj1g3v1527410, Lj1g3v1599140, Lj1g3v1637530, Lj1g3v1651330, Lj1g3v1785880, Lj1g3v1788280, Lj1g3v1816560, Lj1g3v1842270, Lj1g3v2035320, Lj1g3v2068720, Lj1g3v2068830, Lj1g3v2110440, Lj1g3v2125940, Lj1g3v2153420, Lj1g3v2156570, Lj1g3v2292800, Lj1g3v2298630, Lj1g3v2299650, Lj1g3v2299660, Lj1g3v2372360, Lj1g3v2535000,
Lj1g3v2535010, Lj1g3v2536130, Lj1g3v2580710, Lj1g3v2582190, Lj1g3v2582350, Lj1g3v2597970, Lj1g3v2624820, Lj1g3v2626250, Lj1g3v2809420, Lj1g3v2822810, Lj1g3v2822820, Lj1g3v2908510, Lj1g3v2938560, Lj1g3v2941870, Lj1g3v2942100, Lj1g3v3182360, Lj1g3v3182370, Lj1g3v3218120, Lj1g3v3317330, Lj1g3v3330330, Lj1g3v3330340, Lj1g3v3390130, Lj1g3v3404510, Lj1g3v3417770, Lj1g3v3441220,
Lj1g3v3457460, Lj1g3v3464960, Lj1g3v3465980, Lj1g3v3477180, Lj1g3v3477190, Lj1g3v3541590, Lj1g3v3556870, Lj1g3v3648790, Lj1g3v3690310, Lj1g3v3704930, Lj1g3v3833740, Lj1g3v3834220, Lj1g3v3834230, Lj1g3v3891960, Lj1g3v3975060, Lj1g3v3975120, Lj1g3v3975640, Lj1g3v3975650, Lj1g3v4024040, Lj1g3v4069370, Lj1g3v4106950, Lj1g3v4107020, Lj1g3v4154930, Lj1g3v4156000, Lj1g3v4156070,
Lj1g3v4181240, Lj1g3v4202410, Lj1g3v4288760, Lj1g3v4317540, Lj1g3v4407610, Lj1g3v4435480, Lj1g3v4435500, Lj1g3v4446650, Lj1g3v4565000, Lj1g3v4578470, Lj1g3v4753140, Lj1g3v4819910, Lj1g3v4831810, Lj1g3v4831820, Lj1g3v4834120, Lj1g3v4835130, Lj1g3v4895930, Lj1g3v4919990, Lj1g3v4920000, Lj1g3v4955460, Lj1g3v4998350, Lj1g3v5010650, Lj1g3v5020770, Lj1g3v5020970, Lj1g3v5060420,
Lj2g3v0040560, Lj2g3v0040570, Lj2g3v0075260, Lj2g3v0091170, Lj2g3v0091180, Lj2g3v0156970, Lj2g3v0167110, Lj2g3v0276740, Lj2g3v0358630, Lj2g3v0360370, Lj2g3v0415210, Lj2g3v0604130, Lj2g3v0621600, Lj2g3v0621620, Lj2g3v0632000, Lj2g3v0632600, Lj2g3v0632680, Lj2g3v0635220, Lj2g3v0661550, Lj2g3v0704890, Lj2g3v0782680, Lj2g3v0855270, Lj2g3v0878960, Lj2g3v0914630, Lj2g3v0945270,
Lj2g3v0992540, Lj2g3v1012820, Lj2g3v1012830, Lj2g3v1014370, Lj2g3v1022120, Lj2g3v1022760, Lj2g3v1024250, Lj2g3v1034670, Lj2g3v1034670.2, Lj2g3v1058110, Lj2g3v1068790, Lj2g3v1068930, Lj2g3v1068940, Lj2g3v1155570, Lj2g3v1168790, Lj2g3v1196330, Lj2g3v1241120, Lj2g3v1277710, Lj2g3v1296280, Lj2g3v1378780, Lj2g3v1391590, Lj2g3v1415100, Lj2g3v1437130, Lj2g3v1467990, Lj2g3v1468510,
Lj2g3v1468600, Lj2g3v1509500, Lj2g3v1509510, Lj2g3v1536120, Lj2g3v1550480, Lj2g3v1550490, Lj2g3v1550570, Lj2g3v1560830, Lj2g3v1561950, Lj2g3v1576460, Lj2g3v1633190, Lj2g3v1647680, Lj2g3v1647690, Lj2g3v1648070, Lj2g3v1659250, Lj2g3v1659260, Lj2g3v1659330, Lj2g3v1659660, Lj2g3v1670860, Lj2g3v1729070, Lj2g3v1729120, Lj2g3v1816230, Lj2g3v1890950, Lj2g3v1915610, Lj2g3v1968200,
Lj2g3v1984100, Lj2g3v1988650, Lj2g3v1988660, Lj2g3v2001610, Lj2g3v2088080, Lj2g3v2089770, Lj2g3v2103070, Lj2g3v2161690, Lj2g3v2183230, Lj2g3v2256380, Lj2g3v2365880, Lj2g3v2426070, Lj2g3v2532280, Lj2g3v2537500, Lj2g3v2573370, Lj2g3v2624090, Lj2g3v2760040, Lj2g3v2902410, Lj2g3v2925120, Lj2g3v2984880, Lj2g3v2985980, Lj2g3v3058560, Lj2g3v3224240, Lj2g3v3303500, Lj2g3v3319060,
Lj2g3v3337510, Lj2g3v3339150, Lj2g3v3339330, Lj3g3v0128220, Lj3g3v0139450, Lj3g3v0307990, Lj3g3v0336720, Lj3g3v0338900, Lj3g3v0370430, Lj3g3v0381750, Lj3g3v0382760, Lj3g3v0420620, Lj3g3v0424120, Lj3g3v0428590, Lj3g3v0428650, Lj3g3v0477990, Lj3g3v0668960, Lj3g3v0669080, Lj3g3v0679240, Lj3g3v0684930, Lj3g3v0741510, Lj3g3v0744690, Lj3g3v0755040, Lj3g3v0755100, Lj3g3v0755780,
Lj3g3v0797560, Lj3g3v0893880, Lj3g3v0938070, Lj3g3v0950580, Lj3g3v0965630, Lj3g3v0966190, Lj3g3v1238850, Lj3g3v1239920, Lj3g3v1297180, Lj3g3v1313780, Lj3g3v1393570, Lj3g3v1393790, Lj3g3v1541310, Lj3g3v1616160, Lj3g3v1642190, Lj3g3v1666220, Lj3g3v1739310, Lj3g3v1770630, Lj3g3v1855650, Lj3g3v1953340, Lj3g3v1955710, Lj3g3v2247170, Lj3g3v2480950, Lj3g3v2480960, Lj3g3v2576030,
Lj3g3v2576830, Lj3g3v2576840, Lj3g3v2577210, Lj3g3v2661230, Lj3g3v2692950, Lj3g3v2692960, Lj3g3v2693420, Lj3g3v2740680, Lj3g3v2740690, Lj3g3v2807990, Lj3g3v2809310, Lj3g3v2905160, Lj3g3v2906190, Lj3g3v2908390, Lj3g3v2926260, Lj3g3v2926330, Lj3g3v2927380, Lj3g3v2928410, Lj3g3v2948650, Lj3g3v2987120, Lj3g3v3188410, Lj3g3v3240010.2, Lj3g3v3261500, Lj3g3v3363580, Lj3g3v3476800,
Lj3g3v3627840, Lj3g3v3752290, Lj3g3v3752300, Lj3g3v3753340, Lj4g3v0037540, Lj4g3v0072420, Lj4g3v0073560, Lj4g3v0119830, Lj4g3v0133560, Lj4g3v0336870, Lj4g3v0338140, Lj4g3v0338150, Lj4g3v0338160, Lj4g3v0341130, Lj4g3v0364550, Lj4g3v0409480, Lj4g3v0450260, Lj4g3v0451030, Lj4g3v0462520, Lj4g3v0462640, Lj4g3v0472860, Lj4g3v0473360, Lj4g3v0473510, Lj4g3v0524590, Lj4g3v0585750,
Lj4g3v0620040, Lj4g3v0686560, Lj4g3v0708650, Lj4g3v0708660, Lj4g3v0758190, Lj4g3v0770830, Lj4g3v0816830, Lj4g3v0880280, Lj4g3v1073580, Lj4g3v1108180, Lj4g3v1153010, Lj4g3v1154260, Lj4g3v1154530, Lj4g3v1199750, Lj4g3v1199760, Lj4g3v1314990, Lj4g3v1334910, Lj4g3v1514840, Lj4g3v1560470, Lj4g3v1697590, Lj4g3v1720880, Lj4g3v1788170, Lj4g3v1843640, Lj4g3v1843650, Lj4g3v1880430,
Lj4g3v1893190, Lj4g3v1972100, Lj4g3v2119290, Lj4g3v2120470, Lj4g3v2122850, Lj4g3v2141360, Lj4g3v2179150, Lj4g3v2179160, Lj4g3v2179170, Lj4g3v2265110, Lj4g3v2265120, Lj4g3v2265250, Lj4g3v2336890, Lj4g3v2489550, Lj4g3v2524970, Lj4g3v2526040, Lj4g3v2539190, Lj4g3v2573650, Lj4g3v2573660, Lj4g3v2575020, Lj4g3v2605840, Lj4g3v2605860, Lj4g3v2605950, Lj4g3v2628760, Lj4g3v2666360,
Lj4g3v2730340, Lj4g3v2731450, Lj4g3v2801610, Lj4g3v2859530, Lj4g3v2917560, Lj4g3v2917570, Lj4g3v3014390, Lj4g3v3099310, Lj4g3v3113050, Lj5g3v0035380, Lj5g3v0035490, Lj5g3v0085080, Lj5g3v0085130, Lj5g3v0087400, Lj5g3v0175600.2, Lj5g3v0196920, Lj5g3v0290710, Lj5g3v0308370, Lj5g3v0402720, Lj5g3v0465990, Lj5g3v0510980, Lj5g3v0528980, Lj5g3v0539970, Lj5g3v0540000, Lj5g3v0615480,
Lj5g3v0616410, Lj5g3v0626650, Lj5g3v0627070, Lj5g3v0659610, Lj5g3v0659620, Lj5g3v0659870, Lj5g3v0670580, Lj5g3v0706530, Lj5g3v0780680, Lj5g3v0780690, Lj5g3v0841220, Lj5g3v0855870, Lj5g3v0868280, Lj5g3v0868290, Lj5g3v0962640, Lj5g3v0998690, Lj5g3v1003400, Lj5g3v1003410, Lj5g3v1015230, Lj5g3v1015240, Lj5g3v1015760, Lj5g3v1062520, Lj5g3v1131830, Lj5g3v1131890, Lj5g3v1174290,
Lj5g3v1176760, Lj5g3v1207850, Lj5g3v1262970, Lj5g3v1275060, Lj5g3v1275070, Lj5g3v1351990, Lj5g3v1353020, Lj5g3v1412740, Lj5g3v1412750, Lj5g3v1533470, Lj5g3v1602260, Lj5g3v1602340, Lj5g3v1696900, Lj5g3v1699040, Lj5g3v1793540, Lj5g3v1793650, Lj5g3v1887290, Lj5g3v1913990, Lj5g3v1939440, Lj5g3v1955590, Lj5g3v1955660, Lj5g3v1955790, Lj5g3v1955840, Lj5g3v2013710, Lj5g3v2044980,
Lj5g3v2045530, Lj5g3v2113500, Lj5g3v2166240, Lj5g3v2179950, Lj5g3v2182530, Lj5g3v2182560, Lj5g3v2182570, Lj5g3v2259680, Lj5g3v2259690, Lj5g3v2290060, Lj5g3v2292630, Lj5g3v2302650, Lj5g3v2302690, Lj5g3v2302790, Lj6g3v0000090, Lj6g3v0000100, Lj6g3v0014530, Lj6g3v0194500, Lj6g3v0290890, Lj6g3v0364850, Lj6g3v0469650, Lj6g3v0497330, Lj6g3v0521680, Lj6g3v0521690, Lj6g3v0574870,
Lj6g3v0607090, Lj6g3v0607200, Lj6g3v0607210, Lj6g3v0623120, Lj6g3v0728950, Lj6g3v0753090.2, Lj6g3v0778660, Lj6g3v0856580, Lj6g3v0869180, Lj6g3v0927680, Lj6g3v1018320, Lj6g3v1018510, Lj6g3v1038850, Lj6g3v1048900, Lj6g3v1089060, Lj6g3v1138480, Lj6g3v1160790, Lj6g3v1249620, Lj6g3v1319710, Lj6g3v1333240, Lj6g3v1382350, Lj6g3v1392490, Lj6g3v1392500, Lj6g3v1418050, Lj6g3v1421120,
Lj6g3v1675410, Lj6g3v1693470, Lj6g3v1693590, Lj6g3v1720570, Lj6g3v1765590, Lj6g3v1786710, Lj6g3v1887870, Lj6g3v1887880, Lj6g3v1898160, Lj6g3v1898170, Lj6g3v1898190, Lj6g3v1915620, Lj6g3v1915630, Lj6g3v1915740, Lj6g3v1915750, Lj6g3v1966420, Lj6g3v2006240, Lj6g3v2006450, Lj6g3v2017630, Lj6g3v2207000, Lj6g3v2207010, Lj6g3v2218740, Lj6g3v2218750, Lj6g3v2218760, Lj6g3v2274950,
Lj6g3v2275160

Targets with a motif in a conserved element (1309):
Lj0g3v0308069, Lj0g3v0320069, Lj0g3v0335639, Lj5g3v1958050, Lj0g3v0299059, Lj2g3v2537560, Lj0g3v0276199, Lj2g3v2647240, Lj0g3v0305319, Lj0g3v0324929, Lj1g3v3330650, Lj1g3v3330640, Lj0g3v0004989, Lj0g3v0231159, Lj0g3v0317069, Lj0g3v0078509, Lj0g3v0319239, Lj0g3v0324179, Lj0g3v0300989, Lj0g3v0047109, Lj3g3v3085510, Lj0g3v0345419, Lj0g3v0335119, Lj4g3v2730320, Lj0g3v0357699,
Lj1g3v4647630, Lj3g3v2173770, Lj3g3v3639640, Lj2g3v1877680, Lj0g3v0346459, Lj0g3v0020729, Lj0g3v0129589, Lj0g3v0342579, Lj0g3v0356079, Lj0g3v0337399, Lj1g3v0128870, Lj0g3v0354059, Lj0g3v0345799, Lj4g3v0654260, Lj4g3v0816850, Lj1g3v1032210, Lj6g3v1415830, Lj0g3v0323129, Lj1g3v3704970, Lj6g3v1538130, Lj4g3v0214120, Lj0g3v0028639, Lj1g3v1585820, Lj0g3v0292109, Lj0g3v0344859,
Lj0g3v0304829, Lj3g3v3376350, Lj6g3v0842470, Lj4g3v1248000, Lj0g3v0069719, Lj0g3v0241249, Lj0g3v0325069, Lj6g3v2192070, Lj6g3v0597010, Lj0g3v0192069, Lj1g3v1648780, Lj0g3v0337129, Lj5g3v1631040, Lj0g3v0329219, Lj5g3v0308950, Lj0g3v0309219, Lj1g3v3918090, Lj0g3v0323039, Lj0g3v0026219, Lj3g3v3553980, Lj0g3v0186669, Lj0g3v0358089, Lj0g3v0298439, Lj0g3v0019639, Lj2g3v2016220,
Lj0g3v0340089, Lj3g3v3082290, Lj0g3v0346239, Lj0g3v0316179, Lj0g3v0294259, Lj1g3v2096250, Lj0g3v0358219, Lj0g3v0326849, Lj1g3v4955400, Lj1g3v1134050, Lj0g3v0217509, Lj2g3v2002360, Lj1g3v1816600, Lj3g3v0681540, Lj0g3v0292889, Lj0g3v0101029, Lj0g3v0351589, Lj0g3v0353019, Lj2g3v2647220, Lj0g3v0073919, Lj0g3v0321659, Lj0g3v0273139, Lj0g3v0333469, Lj4g3v3114720, Lj0g3v0008219,
Lj1g3v3833830, Lj0g3v0359979, Lj0g3v0314659, Lj5g3v0642740, Lj0g3v0291479, Lj0g3v0307209, Lj1g3v4753020, Lj5g3v0845600, Lj2g3v1612050, Lj0g3v0159369, Lj2g3v1436860, Lj0g3v0306749, Lj0g3v0344869, Lj0g3v0357889, Lj0g3v0362879, Lj4g3v0961060, Lj0g3v0316199, Lj0g3v0206599, Lj0g3v0309639, Lj0g3v0355229, Lj0g3v0318939, Lj0g3v0331709, Lj0g3v0301389, Lj5g3v0308970, Lj0g3v0329139,
Lj1g3v4957560, Lj0g3v0331859, Lj0g3v0318629, Lj1g3v0672340, Lj5g3v0724630, Lj0g3v0129989, Lj1g3v1018980, Lj0g3v0289009, Lj5g3v0658330, Lj0g3v0240189, Lj4g3v1389530, Lj0g3v0358409, Lj0g3v0266809, Lj3g3v1382550, Lj5g3v0309010, Lj0g3v0332769, Lj0g3v0301729, Lj0g3v0315249, Lj1g3v4916320, Lj0g3v0078519, Lj0g3v0162269, Lj0g3v0321949, Lj4g3v0573940, Lj0g3v0316659, Lj1g3v4753030,
Lj0g3v0230269, Lj1g3v0627420, Lj0g3v0354629, Lj0g3v0028089, Lj0g3v0325079, Lj1g3v1385270, Lj3g3v2735060, Lj5g3v0642700, Lj0g3v0229899, Lj4g3v0867550, Lj0g3v0333869, Lj0g3v0360539, Lj0g3v0339769, Lj0g3v0270439, Lj2g3v0677960, Lj2g3v1457600, Lj3g3v0937760, Lj0g3v0317279, Lj0g3v0244169, Lj0g3v0309129, Lj0g3v0190759, Lj0g3v0176109, Lj0g3v0337529, Lj0g3v0315489, Lj0g3v0346679,
Lj1g3v4025050, Lj1g3v3330570, Lj0g3v0288809, Lj1g3v0265410, Lj0g3v0336069, Lj0g3v0164159, Lj1g3v2139650, Lj0g3v0333159, Lj0g3v0336299, Lj0g3v0329149, Lj2g3v0126220, Lj0g3v0173009, Lj5g3v0308990, Lj0g3v0309269, Lj0g3v0139149, Lj0g3v0342059, Lj2g3v1695210, Lj0g3v0290889, Lj0g3v0311659, Lj4g3v2977930, Lj0g3v0322079, Lj1g3v0268620, Lj0g3v0020869, Lj0g3v0306049, Lj0g3v0308819,
Lj0g3v0305509, Lj0g3v0338959, Lj0g3v0319429, Lj3g3v0718720, Lj0g3v0353879, Lj0g3v0329279, Lj5g3v0977410, Lj0g3v0293029, Lj0g3v0333579, Lj0g3v0347519, Lj5g3v1415380, Lj0g3v0171629, Lj0g3v0192269, Lj0g3v0352829, Lj1g3v1596960, Lj1g3v3381430, Lj0g3v0290699, Lj0g3v0356719, Lj3g3v2576080.3, Lj3g3v2736240, Lj0g3v0357919, Lj1g3v3458540, Lj3g3v1382540, Lj0g3v0339669, Lj0g3v0188689,
Lj2g3v2612000, Lj0g3v0082679, Lj6g3v1318500, Lj6g3v1693330, Lj0g3v0153709, Lj2g3v1966140, Lj5g3v0106010, Lj1g3v3835410, Lj0g3v0351139, Lj2g3v0534710, Lj4g3v0654250, Lj3g3v3527060, Lj3g3v0681810, Lj1g3v3076180, Lj0g3v0294519, Lj4g3v0473750, Lj0g3v0355649, Lj0g3v0316819, Lj0g3v0306069, Lj0g3v0301209, Lj2g3v0126240, Lj0g3v0328069, Lj0g3v0322509, Lj2g3v2087770, Lj0g3v0217229
